L-serine biosynthesis in Fusarium sarcochroum

Class: Amino-acid biosynthesis. Proteins placed by automatic annotation (unreviewed entries).

Sub-pathway: L-serine from 3-phospho-D-glycerate
Step 1 of 3: phosphoglycerate dehydrogenase (EC 1.1.1.95). Genes: FSARC_7207 (A0A8H4TVL8)
  (2R)-3-phosphoglycerate + NAD(+) = 3-phosphooxypyruvate + NADH + H(+) [RHEA:12641]
Step 1 of 3: phosphoglycerate dehydrogenase (EC 1.1.1.95); 2-oxoglutarate reductase (EC 1.1.1.399). Genes: FSARC_7940 (A0A8H4TU32)
  (2R)-3-phosphoglycerate + NAD(+) = 3-phosphooxypyruvate + NADH + H(+) [RHEA:12641]
  (R)-2-hydroxyglutarate + NAD(+) = 2-oxoglutarate + NADH + H(+) [RHEA:49612]
Step 2 of 3: phosphoserine transaminase (EC 2.6.1.52). Genes: FSARC_11200 (A0A8H4X1M7)
  O-phospho-L-serine + 2-oxoglutarate = 3-phosphooxypyruvate + L-glutamate [RHEA:14329]
  4-(phosphooxy)-L-threonine + 2-oxoglutarate = (R)-3-hydroxy-2-oxo-4-phosphooxybutanoate + L-glutamate [RHEA:16573]

Not placed at a step:
Other members. Genes: FSARC_9705 (A0A8H4TQF4)
